Organism: Drosophila virilis. Proteins placed by automatic annotation (unreviewed entries).

Sub-pathway: D-ribose 5-phosphate from beta-D-ribopyranose
Step 2 of 2: ribokinase (EC 2.7.1.15). Genes: Dvir\GJ17488 (Dvir_GJ17488, B4LQL6), Dvir\GJ15781 (Dvir_GJ15781, B4M9X8)
  D-ribose + ATP = D-ribose 5-phosphate + ADP + H(+) [RHEA:13697]

Pathway: D-ribose degradation (carbohydrate metabolism) in Drosophila virilis.
